Anaplerotic Reactions in Streptomyces silaceus ACCC40021
Subsystem of EMBL GEMs Streptomyces silaceus ACCC40021, a genome-scale metabolic model of Streptomyces silaceus ACCC40021. It holds 7 reactions and 8 genes.
The model file names no subsystems; reactions are grouped by the subsystem or pathway that their identifiers have in BiGG, VMH, KEGG or MetaCyc, so a group may be only a fragment of its pathway.

- Acetyl-CoA + Glyoxylate + H2O => CoA + H+ + L-Malate in the cytosol. Malate synthase (EC 2.3.3.9), encoded by WP_062780623.1.
- L-Malate + NAD+ => CO2 + NADH + Pyruvate in the cytosol. Malic enzyme (NAD) (EC 1.1.1.39), encoded by WP_062782123.1.
- L-Malate + NADP+ => CO2 + NADPH + Pyruvate in the cytosol. Malic enzyme (NADP) (EC 1.1.1.40), encoded by WP_062782123.1 or WP_076685898.1.
- H2O + Diphosphate => H+ + 2 Phosphate in the cytosol. Inorganic diphosphatase (EC 3.6.1.1), encoded by WP_030785786.1 or WP_062771671.1 or WP_076685758.1.
- H2O + Inorganic triphosphate => H+ + Phosphate + Diphosphate in the cytosol. Inorganic triphosphatase (EC 3.6.1.25), encoded by WP_062771671.1.
- CO2 + H2O + Phosphoenolpyruvate => H+ + Oxaloacetate + Phosphate in the cytosol. Phosphoenolpyruvate carboxylase (EC 4.1.1.31), encoded by WP_062781565.1.
- ATP + Oxaloacetate => ADP + CO2 + Phosphoenolpyruvate in the cytosol. Phosphoenolpyruvate carboxykinase (EC 4.1.1.49), encoded by WP_076684802.1.

Genes: WP_062780623.1, WP_062782123.1, WP_076685898.1, WP_030785786.1, WP_062771671.1, WP_076685758.1, WP_062781565.1, WP_076684802.1